# Secondary metabolism > terpenoids > terpene biosynthesis > mono-/sesquiterpene-/diterpene synthase

Organism: Oropetium thomaeum
Source: MapMan bin assignment (PLAZA 5.0)

Genes assigned to this bin (9):
Ot_Chr9_g23338, Ot_Chr5_g03551, Ot_Chr1_gn30550, Ot_Chr9_g23208, Ot_Chr1_g11152, Ot_Chr1_g14199, Ot_Chr1_g11131, Ot_Chr9_g27612, Ot_Chr1_gn30554

Identifier: 9.1.4.2
Parent bin: Secondary metabolism > terpenoids > terpene biosynthesis
